Pathway: Glutathione metabolism - Semicossyphus pulcher (California sheephead)
KEGG pathway spul00480
Organism: Semicossyphus pulcher (California sheephead) (Eukaryotes > Animals > Fishes > other Teleostei)
The steps and any description are KEGG's general ones. This genome's genes are matched to them by orthology.
Class: Metabolism > Metabolism of other amino acids

Glutathione biosynthesis, glutamate => glutathione (module M00118, complete in this genome):
Step 1: L-Glutamate => gamma-L-Glutamyl-L-cysteine. ATP + L-Glutamate + L-Cysteine <=> ADP + Orthophosphate + gamma-L-Glutamyl-L-cysteine (R00894, EC 6.3.2.2). Catalysed by glutamate---cysteine ligase catalytic subunit: gclc (138588377); glutamate---cysteine ligase regulatory subunit: gclm (138607465).
Step 2: gamma-L-Glutamyl-L-cysteine => Glutathione. ATP + gamma-L-Glutamyl-L-cysteine + Glycine <=> ADP + Orthophosphate + Glutathione (R00497, EC 6.3.2.3). Catalysed by glutathione synthase: gss (138589844).

Further reactions:
  gamma-L-Glutamyl-L-cysteine => L-Cysteine + 5-Oxoproline. gamma-L-Glutamyl-L-cysteine <=> 5-Oxoproline + L-Cysteine (R02743, EC 4.3.2.9). Catalysed by gamma-glutamylcyclotransferase: ggctb (138584703), ggcta (138609160).
  5-Oxoproline => L-Glutamate. ATP + 5-Oxoproline + 2 H2O <=> ADP + Orthophosphate + L-Glutamate (R00251, EC 3.5.2.9). Catalysed by 5-oxoprolinase (ATP-hydrolysing): oplah (138596001).
  NADPH + Glutathione disulfide => NADP+ + Glutathione. 2 Glutathione + NADP+ <=> Glutathione disulfide + NADPH + H+ (R00115, EC 1.8.1.7). Catalysed by glutathione reductase (NADPH): gsr (138597956).
  Glutathione => Glutathione disulfide. Hydrogen peroxide + 2 Glutathione <=> Glutathione disulfide + 2 H2O (R00274, EC 1.11.1.9). Catalysed by glutathione peroxidase: gpx2 (138590853), gpx9 (138593685), gpx3 (138598186), gpx1a (138605407), gpx1b (138606603), gpx7 (138607622), gpx8 (138610370).
  Glutathione => Cys-Gly + L-Glutamate. Glutathione + H2O <=> Cys-Gly + L-Glutamate (R00494, EC 3.4.19.13). Catalysed by gamma-glutamyltranspeptidase / glutathione hydrolase: 138589972, 138607812; gamma-glutamyltranspeptidase / glutathione hydrolase / leukotriene-C4 hydrolase: ggt5b (138601944), ggt1b (138602203), ggt1a (138610556), ggt5a (138610585).
  Cys-Gly => Glycine + L-Cysteine. Cys-Gly + H2O <=> L-Cysteine + Glycine (R00899, EC 3.4.11.1, 3.4.11.2). Catalysed by leucyl aminopeptidase: 138610472, 138610564, 138610578; aminopeptidase N: 138594717, 138601931, 138612719, anpeplb (138613119), 138613387; cytosol aminopeptidase: lap3 (138594925).
  Glutathione + L-Amino acid => (5-L-Glutamyl)-L-amino acid + Cys-Gly. Glutathione + L-Amino acid <=> Cys-Gly + (5-L-Glutamyl)-L-amino acid (R01262, EC 2.3.2.2). Catalysed by gamma-glutamyltranspeptidase / glutathione hydrolase: 138589972, 138607812; gamma-glutamyltranspeptidase / glutathione hydrolase / leukotriene-C4 hydrolase: ggt5b, ggt1b, ggt1a, ggt5a.
  (5-L-Glutamyl)-L-amino acid <=> 5-Oxoproline + L-Amino acid (R03749, EC 4.3.2.9). Catalysed by gamma-glutamylcyclotransferase: ggctb, ggcta.
  Glutathione => Glutathione disulfide. Insulin + 2 Glutathione <=> Reduced insulin + Glutathione disulfide (R02824, EC 1.8.4.2). Catalysed by protein-disulfide reductase (glutathione): txndc12 (138611803).
  Glutathione => Glutathione disulfide. Lipid hydroperoxide + 2 Glutathione <=> Lipid + Glutathione disulfide + 2 H2O (R03167, EC 1.11.1.12). Catalysed by phospholipid-hydroperoxide glutathione peroxidase: gpx4a (138607030), 138611338.
  RX + Glutathione => R-S-Glutathione. RX + Glutathione <=> Halide + R-S-Glutathione (R03522, EC 2.5.1.18). Catalysed by glutathione S-transferase kappa 1: gstk1 (138583933); glutathione transferase: lancl1 (138603293).
  R-S-Glutathione => R-S-Cysteinylglycine + L-Glutamate. R-S-Glutathione + H2O <=> R-S-Cysteinylglycine + L-Glutamate (R03916, EC 2.3.2.2). Catalysed by gamma-glutamyltranspeptidase / glutathione hydrolase: 138589972, 138607812; gamma-glutamyltranspeptidase / glutathione hydrolase / leukotriene-C4 hydrolase: ggt5b, ggt1b, ggt1a, ggt5a.
  R-S-Cysteinylglycine => S-Substituted L-cysteine + Glycine. R-S-Cysteinylglycine + H2O <=> S-Substituted L-cysteine + Glycine (R04951, EC 3.4.11.1, 3.4.11.2). Catalysed by leucyl aminopeptidase: 138610472, 138610564, 138610578; aminopeptidase N: 138594717, 138601931, 138612719, anpeplb, 138613387; cytosol aminopeptidase: lap3.
  Glutathione => Glutathione disulfide. Protein dithiol + Glutathione disulfide <=> Protein disulfide + 2 Glutathione (R03915, EC 1.8.4.2). Catalysed by protein-disulfide reductase (glutathione): txndc12.
  Glutathione <=> Cys-Gly + 5-Oxoproline (R11861, EC 4.3.2.7). Catalysed by glutathione-specific gamma-glutamylcyclotransferase: chac1 (138585453), 138591722, chac2 (138593759).
  Glutathione => Glutathione disulfide. 2 Glutathione + ROOH <=> Glutathione disulfide + H2O + ROH (R12578, EC 1.11.1.27). Catalysed by peroxiredoxin 6: prdx6 (138607232), 138611694.
  Spermidine => Spermine. S-Adenosylmethioninamine + Spermidine <=> 5'-Methylthioadenosine + Spermine (R02869, EC 2.5.1.22). Catalysed by spermine synthase: sms (138599221).
  NADP+ => NADPH. Isocitrate + NADP+ <=> 2-Oxoglutarate + CO2 + NADPH + H+ (R00267, EC 1.1.1.42). Catalysed by isocitrate dehydrogenase: 138588217, idh1 (138592766), idh2 (138612761).
  NADP+ => NADPH. 6-Phospho-D-gluconate + NADP+ <=> D-Ribulose 5-phosphate + CO2 + NADPH + H+ (R01528, EC 1.1.1.44). Catalysed by 6-phosphogluconate dehydrogenase: pgd (138590192).
  NADP+ => NADPH. beta-D-Glucose 6-phosphate + NADP+ <=> D-Glucono-1,5-lactone 6-phosphate + NADPH + H+ (R02736, EC 1.1.1.363, 1.1.1.49). Catalysed by glucose-6-phosphate 1-dehydrogenase: 138589445, 138589798.
  L-Ornithine => Putrescine. L-Ornithine <=> Putrescine + CO2 (R00670, EC 4.1.1.17). Catalysed by ornithine decarboxylase: odc1 (138590983).
  Putrescine => Spermidine. S-Adenosylmethioninamine + Putrescine <=> 5'-Methylthioadenosine + Spermidine (R01920, EC 2.5.1.16). Catalysed by spermidine synthase: srm (138589705), 138590097.
  Cadaverine => Aminopropylcadaverine. S-Adenosylmethioninamine + Cadaverine <=> 5'-Methylthioadenosine + Aminopropylcadaverine (R08359, EC 2.5.1.16). Catalysed by spermidine synthase: srm, 138590097.

Modules complete in this genome:
  Glutathione biosynthesis, glutamate => glutathione (M00118)
